DTTP biosynthesis in Lichtheimia corymbifera JMRC:FSU:9682

Class: Pyrimidine metabolism. Proteins placed by automatic annotation (unreviewed entries).

Member: thymidylate synthase (EC 2.1.1.45). Genes: LCOR_09783.1 (A0A068S995)
  dUMP + (6R)-5,10-methylene-5,6,7,8-tetrahydrofolate = 7,8-dihydrofolate + dTMP [RHEA:12104]
